Organism: Candidatus Marinarcus aquaticus. Proteins placed by automatic annotation (unreviewed entries).

Sub-pathway: deamido-NAD(+) from nicotinate D-ribonucleotide
Step 1 of 1: nicotinate-nucleotide adenylyltransferase (EC 2.7.7.18). Genes: nadD (CRV04_11825, A0A4Q0XMF8)
  nicotinate beta-D-ribonucleotide + ATP + H(+) = deamido-NAD(+) + diphosphate [RHEA:22860]

Sub-pathway: NAD(+) from deamido-NAD(+) (ammonia route)
Step 1 of 1: NAD(+) synthase (EC 6.3.1.5). Genes: nadE (CRV04_03840, A0A4Q0XUD2)
  deamido-NAD(+) + NH4(+) + ATP = AMP + diphosphate + NAD(+) + H(+) [RHEA:21188]

Sub-pathway: iminoaspartate from L-aspartate (oxidase route)
Step 1 of 1: L-aspartate oxidase (EC 1.4.3.16). Genes: nadB (CRV04_03145, A0A4Q0XT57)
  L-aspartate + O2 = iminosuccinate + H2O2 [RHEA:25876]

Not placed at a step:
Other members. Genes: CRV04_07870 (A0A4Q0XPQ3), CRV04_07875 (A0A4V1LNZ3)

Pathway: NAD(+) biosynthesis (cofactor biosynthesis) in Candidatus Marinarcus aquaticus.
